Organism: Peptoniphilus asaccharolyticus DSM 20463. Proteins placed by automatic annotation (unreviewed entries).

Sub-pathway: 5-phospho-alpha-D-ribose 1-diphosphate from D-ribose 5-phosphate (route I)
Step 1 of 1: ribose-phosphate diphosphokinase (EC 2.7.6.1). Genes: prs (SAMN00017477_0319, A0A1W1UJW8)
  D-ribose 5-phosphate + ATP = 5-phospho-alpha-D-ribose 1-diphosphate + AMP + H(+) [RHEA:15609]

Pathway: 5-phospho-alpha-D-ribose 1-diphosphate biosynthesis (metabolic intermediate biosynthesis) in Peptoniphilus asaccharolyticus DSM 20463.
